Transport, Inner Membrane in Pseudovibrio stylochi UST20140214 052
Subsystem of EMBL GEMs Pseudovibrio stylochi UST20140214 052, a genome-scale metabolic model of Pseudovibrio stylochi UST20140214 052. It holds 146 reactions and 85 genes.
The model file names no subsystems; reactions are grouped by the subsystem or pathway that their identifiers have in BiGG, VMH, KEGG or MetaCyc, so a group may be only a fragment of its pathway.

1. (R)-Propane-1,2-diol facilitated transport (periplasm)
   (R)-Propane-1,2-diol [periplasm] <=> (R)-Propane-1,2-diol [cytosol]

2. 2,3-diaminopropionate transport in via proton symport
   2,3-diaminopropionate [periplasm] + H+ [periplasm] => 2,3-diaminopropionate [cytosol] + H+ [cytosol]

3. 2-Acyl-sn-glycero-3-phosphoethanolamine (n-C14:1) transporter via facilitated diffusion (periplasm)
   2-Acyl-sn-glycero-3-phosphoethanolamine (n-C14:1) [periplasm] => 2-Acyl-sn-glycero-3-phosphoethanolamine (n-C14:1) [cytosol]

4. 2-Acyl-sn-glycero-3-phosphoethanolamine (n-C16:1) transporter via facilitated diffusion (periplasm)
   2-Acyl-sn-glycero-3-phosphoethanolamine (n-C16:1) [periplasm] => 2-Acyl-sn-glycero-3-phosphoethanolamine (n-C16:1) [cytosol]

5. 2-Acyl-sn-glycero-3-phosphoglycerol (n-C12:0) transporter via facilitated diffusion (periplasm)
   2-Acyl-sn-glycero-3-phosphoglycerol (n-C12:0) [periplasm] => 2-Acyl-sn-glycero-3-phosphoglycerol (n-C12:0) [cytosol]

6. 2-Acyl-sn-glycero-3-phosphoglycerol (n-C14:0) transporter via facilitated diffusion (periplasm)
   2-Acyl-sn-glycero-3-phosphoglycerol (n-C14:0) [periplasm] => 2-Acyl-sn-glycero-3-phosphoglycerol (n-C14:0) [cytosol]

7. 2-Acyl-sn-glycero-3-phosphoglycerol (n-C14:1) transporter via facilitated diffusion (periplasm)
   2-Acyl-sn-glycero-3-phosphoglycerol (n-C14:1) [periplasm] => 2-Acyl-sn-glycero-3-phosphoglycerol (n-C14:1) [cytosol]

8. 2-Acyl-sn-glycero-3-phosphoglycerol (n-C16:0) transporter via facilitated diffusion (periplasm)
   2-Acyl-sn-glycero-3-phosphoglycerol (n-C16:0) [periplasm] => 2-Acyl-sn-glycero-3-phosphoglycerol (n-C16:0) [cytosol]

9. 2-Acyl-sn-glycero-3-phosphoglycerol (n-C16:1) transporter via facilitated diffusion (periplasm)
   2-Acyl-sn-glycero-3-phosphoglycerol (n-C16:1) [periplasm] => 2-Acyl-sn-glycero-3-phosphoglycerol (n-C16:1) [cytosol]

10. 2-Acyl-sn-glycero-3-phosphoglycerol (n-C18:0) transporter via facilitated diffusion (periplasm)
   2-Acyl-sn-glycero-3-phosphoglycerol (n-C18:0) [periplasm] => 2-Acyl-sn-glycero-3-phosphoglycerol (n-C18:0) [cytosol]

11. 2-Acyl-sn-glycero-3-phosphoglycerol (n-C18:1) transporter via facilitated diffusion (periplasm)
   2-Acyl-sn-glycero-3-phosphoglycerol (n-C18:1) [periplasm] => 2-Acyl-sn-glycero-3-phosphoglycerol (n-C18:1) [cytosol]

12. D Glycerate 2 phosphate phosphate antiporter periplasm
   Phosphate [cytosol] + D-Glycerate 2-phosphate [periplasm] => D-Glycerate 2-phosphate [cytosol] + Phosphate [periplasm]

13. H+/Isovalerate symport (periplasm)
   H+ [periplasm] + 3-Methylbutanoic acid [periplasm] => H+ [cytosol] + 3-Methylbutanoic acid [cytosol]
   Genes: WP_068089010.1

14. Na+/Isovalerate symport (periplasm)
   Sodium [periplasm] + 3-Methylbutanoic acid [periplasm] => Sodium [cytosol] + 3-Methylbutanoic acid [cytosol]
   Genes: WP_068089010.1

15. 3 Phospho D glycerate phosphate antiporter periplasm
   Phosphate [cytosol] + 3-Phospho-D-glycerate [periplasm] => 3-Phospho-D-glycerate [cytosol] + Phosphate [periplasm]

16. 4-hydroxybenzoaldehyde transport in via proton symport  (periplasm)
   H+ [periplasm] + 4-Hydroxybenzaldehyde [periplasm] => H+ [cytosol] + 4-Hydroxybenzaldehyde [cytosol]

17. 4 hydroxyphenylacetate transport in via proton symport periplasm
   H+ [periplasm] + 4-Hydroxyphenylacetate [periplasm] => H+ [cytosol] + 4-Hydroxyphenylacetate [cytosol]
   Genes: WP_082735685.1

18. 4-hydroxy-L-threonine transport
   H+ [periplasm] + 4-Hydroxy-L-threonine [periplasm] <=> 4-Hydroxy-L-threonine [cytosol] + H+ [cytosol]

19. Cisaconitate transport periplasm
   Cis-Aconitate [periplasm] => Cis-Aconitate [cytosol]

20. Acetate reversible transport via proton symport (periplasm)
   Acetate [periplasm] + H+ [periplasm] <=> Acetate [cytosol] + H+ [cytosol]
   Genes: WP_068089010.1

21. Na+/Acetate symport (periplasm)
   Acetate [periplasm] + Sodium [periplasm] <=> Acetate [cytosol] + Sodium [cytosol]
   Genes: WP_068089010.1

22. Adenosine transport in via proton symport (periplasm)
   Adenosine [periplasm] + H+ [periplasm] <=> Adenosine [cytosol] + H+ [cytosol]

23. Aminoimidazole riboside facilitated transport periplasm
   Aminoimidazole-riboside [periplasm] <=> Aminoimidazole-riboside [cytosol]

24. D-alanyl-D-alanine (DalaDala) transport via ABC system (periplasm)
   ATP [cytosol] + H2O [cytosol] + D-Alanyl-D-alanine [periplasm] => ADP [cytosol] + D-Alanyl-D-alanine [cytosol] + H+ [cytosol] + Phosphate [cytosol]
   Genes: WP_068081970.1 and WP_068081973.1 and WP_068081975.1 and WP_068081977.1 and WP_068081981.1

25. L-arabinose transport via proton antiport (periplasm)
   L-Arabinose [cytosol] + H+ [periplasm] => H+ [cytosol] + L-Arabinose [periplasm]
   Genes: WP_068088799.1

26. L-arginine transport via ABC system (periplasm), EC 3.6.3.21
   ATP [cytosol] + H2O [cytosol] + L-Arginine [periplasm] => ADP [cytosol] + L-Arginine [cytosol] + H+ [cytosol] + Phosphate [cytosol]
   Genes: (WP_068081108.1 and WP_068083096.1) or (WP_068081738.1 and WP_068081742.1 and WP_068081745.1 and WP_068081747.1)

27. Arsenite transporter via sodium antiport (periplasm)
   Arsenite [cytosol] + Sodium [periplasm] => Sodium [cytosol] + Arsenite [periplasm]
   Genes: WP_068083785.1

28. L-aspartate transport via ABC system (periplasm), EC 3.6.3.21
   ATP [cytosol] + H2O [cytosol] + L-Aspartate [periplasm] => ADP [cytosol] + L-Aspartate [cytosol] + H+ [cytosol] + Phosphate [cytosol]
   Genes: WP_068081738.1 and WP_068081742.1 and WP_068081745.1 and WP_068081747.1

29. Butanol transport via proton symport (periplasm)
   H+ [periplasm] + Butanol [periplasm] <=> H+ [cytosol] + Butanol [cytosol]

30. Butyrate transport via proton symport, reversible (periplasm)
   Butyrate (n-C4:0) [periplasm] + H+ [periplasm] <=> Butyrate (n-C4:0) [cytosol] + H+ [cytosol]
   Genes: WP_068089010.1

31. Butyrate transport via sodium symport (periplasm)
   Butyrate (n-C4:0) [periplasm] + Sodium [periplasm] => Butyrate (n-C4:0) [cytosol] + Sodium [cytosol]
   Genes: WP_068089010.1

32. Benzaldehyde transport in via proton symport (periplasm)
   H+ [periplasm] + Benzaldehyde [periplasm] => H+ [cytosol] + Benzaldehyde [cytosol]

33. Calcium transport via ABC system (periplasm), EC 3.6.3.8
   ATP [cytosol] + H2O [cytosol] + Calcium [periplasm] => ADP [cytosol] + Calcium [cytosol] + H+ [cytosol] + Phosphate [cytosol]
   Genes: WP_068086749.1

34. L-Cysteinylglycine (Cys-Gly) transport via ABC system (periplasm)
   ATP [cytosol] + H2O [cytosol] + Cys-Gly [periplasm] => ADP [cytosol] + Cys-Gly [cytosol] + H+ [cytosol] + Phosphate [cytosol]
   Genes: WP_068081970.1 and WP_068081973.1 and WP_068081975.1 and WP_068081977.1 and WP_068081981.1

35. Choline transport via proton symport (periplasm)
   Choline [periplasm] + H+ [periplasm] => Choline [cytosol] + H+ [cytosol]
   Genes: WP_068088645.1

36. CO2 transporter via diffusion (periplasm)
   CO2 [periplasm] <=> CO2 [cytosol]
   Genes: none (spontaneous)

37. D-carnitine transport via ABC system (periplasm)
   ATP [cytosol] + H2O [cytosol] + D-Carnitine [periplasm] => ADP [cytosol] + D-Carnitine [cytosol] + H+ [cytosol] + Phosphate [cytosol]
   Genes: WP_068083096.1 and WP_068084141.1 and WP_068085264.1

38. D-carnitine outward transport (H+ antiport)
   D-Carnitine [periplasm] + H+ [periplasm] <=> D-Carnitine [cytosol] + H+ [cytosol]

39. Cytidine transport in via proton symport (periplasm)
   Cytidine [periplasm] + H+ [periplasm] <=> Cytidine [cytosol] + H+ [cytosol]

40. D-alanine transport in via proton symport (periplasm)
   D-Alanine [periplasm] + H+ [periplasm] => D-Alanine [cytosol] + H+ [cytosol]

41. D-arabinose transport via proton antiport (periplasm)
   H+ [periplasm] + D Arabinose [cytosol] => H+ [cytosol] + D Arabinose [periplasm]
   Genes: WP_068087522.1 or WP_068088799.1

42. Deoxy D ribose transport via proton symport periplasm
   H+ [periplasm] + Deoxyribose [periplasm] <=> H+ [cytosol] + Deoxyribose [cytosol]

43. 1-deoxy-d-xyluose transport
   H+ [periplasm] + 1-deoxy-D-xylulose [periplasm] => 1-deoxy-D-xylulose [cytosol] + H+ [cytosol]

44. Ethanol reversible transport via diffusion (periplasm)
   Ethanol [periplasm] <=> Ethanol [cytosol]
   Genes: none (spontaneous)

45. Iron (II) transport via ABC system (GTP) (periplasm)
   GTP [cytosol] + H2O [cytosol] + Fe2+ [periplasm] => Fe2+ [cytosol] + GDP [cytosol] + H+ [cytosol] + Phosphate [cytosol]
   Genes: WP_068083445.1

46. Iron (III) transport via ABC system (GTP) (periplasm)
   GTP [cytosol] + H2O [cytosol] + Fe3+ [periplasm] => Fe3+ [cytosol] + GDP [cytosol] + H+ [cytosol] + Phosphate [cytosol]
   Genes: WP_068083445.1

47. Enterochelin transport2 via ABC system periplasm
   ATP [cytosol] + Enterochelin [cytosol] + H2O [cytosol] => ADP [cytosol] + H+ [cytosol] + Phosphate [cytosol] + Enterochelin [periplasm]
   Genes: WP_082735873.1

48. Formamide transport
   Formamide [cytosol] <=> Formamide [periplasm]

49. Sn-glycerol-3-phosphocholine transport via ABC system (periplasm)
   ATP [cytosol] + H2O [cytosol] + Sn-Glycero-3-phosphocholine [periplasm] => ADP [cytosol] + Sn-Glycero-3-phosphocholine [cytosol] + H+ [cytosol] + Phosphate [cytosol]
   Genes: (WP_068083085.1 and WP_068085160.1 and WP_068085163.1 and WP_068085166.1) or (WP_068085160.1 and WP_068085163.1 and WP_068085166.1 and WP_068085169.1)

50. Sn-glycerol-3-phosphoethanolamine transport via ABC system (periplasm)
   ATP [cytosol] + H2O [cytosol] + Sn-Glycero-3-phosphoethanolamine [periplasm] => ADP [cytosol] + Sn-Glycero-3-phosphoethanolamine [cytosol] + H+ [cytosol] + Phosphate [cytosol]
   Genes: (WP_068083085.1 and WP_068085160.1 and WP_068085163.1 and WP_068085166.1) or (WP_068085160.1 and WP_068085163.1 and WP_068085166.1 and WP_068085169.1)

51. Sn-glycerol-3-phosphoglycerol transport via ABC system (periplasm)
   ATP [cytosol] + H2O [cytosol] + Glycerophosphoglycerol [periplasm] => ADP [cytosol] + Glycerophosphoglycerol [cytosol] + H+ [cytosol] + Phosphate [cytosol]
   Genes: (WP_068083085.1 and WP_068085160.1 and WP_068085163.1 and WP_068085166.1) or (WP_068085160.1 and WP_068085163.1 and WP_068085166.1 and WP_068085169.1)

52. Sn-glycerol-3-phosphoethanolamine transport via ABC system (periplasm)
   ATP [cytosol] + H2O [cytosol] + Sn-Glycero-3-phospho-1-inositol [periplasm] => ADP [cytosol] + Sn-Glycero-3-phospho-1-inositol [cytosol] + H+ [cytosol] + Phosphate [cytosol]
   Genes: (WP_068083085.1 and WP_068085160.1 and WP_068085163.1 and WP_068085166.1) or (WP_068085160.1 and WP_068085163.1 and WP_068085166.1 and WP_068085169.1)

53. Sn-glycerol-3-phosphoserine transport via ABC system (periplasm)
   ATP [cytosol] + H2O [cytosol] + Glycerophosphoserine [periplasm] => ADP [cytosol] + Glycerophosphoserine [cytosol] + H+ [cytosol] + Phosphate [cytosol]
   Genes: (WP_068083085.1 and WP_068085160.1 and WP_068085163.1 and WP_068085166.1) or (WP_068085160.1 and WP_068085163.1 and WP_068085166.1 and WP_068085169.1)

54. D-galacturonate transport via proton symport, reversible (periplasm)
   D-Galacturonate [periplasm] + H+ [periplasm] <=> D-Galacturonate [cytosol] + H+ [cytosol]

55. D-glucose transport via ABC system (periplasm), EC 3.6.3.17
   ATP [cytosol] + H2O [cytosol] + D-Glucose [periplasm] => ADP [cytosol] + D-Glucose [cytosol] + H+ [cytosol] + Phosphate [cytosol]
   Genes: WP_068085000.1 and WP_068085004.1 and WP_068085008.1 and WP_068085011.1

56. D-glucuronate transport via proton symport, reversible (periplasm)
   D-Glucuronate [periplasm] + H+ [periplasm] <=> D-Glucuronate [cytosol] + H+ [cytosol]

57. L-glutamate transport via ABC system (periplasm), EC 3.6.3.21
   ATP [cytosol] + H2O [cytosol] + L-Glutamate [periplasm] => ADP [cytosol] + L-Glutamate [cytosol] + H+ [cytosol] + Phosphate [cytosol]
   Genes: WP_068081738.1 and WP_068081742.1 and WP_068081745.1 and WP_068081747.1

58. Glycine betaine transport via ABC system (periplasm)
   ATP [cytosol] + H2O [cytosol] + Glycine betaine [periplasm] => ADP [cytosol] + Glycine betaine [cytosol] + H+ [cytosol] + Phosphate [cytosol]
   Genes: WP_068080645.1 and WP_068080648.1 and WP_068080651.1

59. Sn-Glycerol 2-phosphate transport via ABC system (periplasm)
   ATP [cytosol] + H2O [cytosol] + Glycerol 2-phosphate [periplasm] => ADP [cytosol] + Glycerol 2-phosphate [cytosol] + H+ [cytosol] + Phosphate [cytosol]
   Genes: (WP_068083085.1 and WP_068085160.1 and WP_068085163.1 and WP_068085166.1) or (WP_068085160.1 and WP_068085163.1 and WP_068085166.1 and WP_068085169.1)

60. Sn-Glycerol 3-phosphate transport via ABC system (periplasm), EC 3.6.3.20
   ATP [cytosol] + H2O [cytosol] + Glycerol 3-phosphate [periplasm] => ADP [cytosol] + Glycerol 3-phosphate [cytosol] + H+ [cytosol] + Phosphate [cytosol]
   Genes: (WP_068083085.1 and WP_068085160.1 and WP_068085163.1 and WP_068085166.1) or (WP_068085160.1 and WP_068085163.1 and WP_068085166.1 and WP_068085169.1)

61. Glycerol transport via channel (periplasm)
   Glycerol [cytosol] <=> Glycerol [periplasm]
   Genes: none (spontaneous)

62. Guanine transport via diffusion (periplasm)
   Guanine [periplasm] <=> Guanine [cytosol]

63. L-gulonate transport
   H+ [periplasm] + L-gulonate [periplasm] <=> H+ [cytosol] + L-gulonate [cytosol]

64. H2O transport via diffusion (periplasm)
   H2O [periplasm] <=> H2O [cytosol]
   Genes: none (spontaneous)

65. Hydrogen transport diffusion (periplasm)
   H2 [periplasm] <=> H2 [cytosol]
   Genes: none (spontaneous)

66. Hexanoate transport via proton symport, reversible (periplasm)
   H+ [periplasm] + Hexanoate (n-C6:0) [periplasm] <=> H+ [cytosol] + Hexanoate (n-C6:0) [cytosol]

67. L-histidine transport via ABC system (periplasm), EC 3.6.3.21
   ATP [cytosol] + H2O [cytosol] + L-Histidine [periplasm] => ADP [cytosol] + H+ [cytosol] + L-Histidine [cytosol] + Phosphate [cytosol]
   Genes: (WP_068081108.1 and WP_068083096.1) or (WP_068081738.1 and WP_068081742.1 and WP_068081745.1 and WP_068081747.1)

68. L-histidine reversible transport via proton symport (periplasm)
   H+ [periplasm] + L-Histidine [periplasm] <=> H+ [cytosol] + L-Histidine [cytosol]

69. Hypoxanthine transport (periplasm)
   Hypoxanthine [periplasm] <=> Hypoxanthine [cytosol]

70. ICITt kt
   H+ [periplasm] + Isocitrate [periplasm] <=> H+ [cytosol] + Isocitrate [cytosol]

71. L-isoleucine transport via ABC system (periplasm)
   ATP [cytosol] + H2O [cytosol] + L-Isoleucine [periplasm] => ADP [cytosol] + H+ [cytosol] + L-Isoleucine [cytosol] + Phosphate [cytosol]
   Genes: (WP_068081738.1 and WP_068081742.1 and WP_068081745.1 and WP_068081747.1) or (WP_068085546.1 and WP_068085551.1 and WP_068085553.1 and WP_068085557.1 and WP_082735567.1)

72. KDO(2)-lipid IV A transport via ABC system (periplasm)
   ATP [cytosol] + H2O [cytosol] + KDO(2)-lipid IV(A) [cytosol] => ADP [cytosol] + H+ [cytosol] + Phosphate [cytosol] + KDO(2)-lipid IV(A) [periplasm]
   Genes: WP_068089485.1 or WP_082735789.1

73. L-leucine transport via ABC system (periplasm)
   ATP [cytosol] + H2O [cytosol] + L-Leucine [periplasm] => ADP [cytosol] + H+ [cytosol] + L-Leucine [cytosol] + Phosphate [cytosol]
   Genes: (WP_068081738.1 and WP_068081742.1 and WP_068081745.1 and WP_068081747.1) or (WP_068085551.1 and WP_068085553.1 and WP_068085556.1 and WP_068085557.1) or (WP_068085546.1 and WP_068085551.1 and WP_068085553.1 and WP_068085557.1 and WP_082735567.1)

74. Methanol reversible transport via diffusion (periplasm)
   Methanol [periplasm] <=> Methanol [cytosol]
   Genes: none (spontaneous)

75. L-methionine transport via ABC system (periplasm)
   ATP [cytosol] + H2O [cytosol] + L-Methionine [periplasm] => ADP [cytosol] + H+ [cytosol] + L-Methionine [cytosol] + Phosphate [cytosol]
   Genes: WP_068081738.1 and WP_068081742.1 and WP_068081745.1 and WP_068081747.1

76. Manganese (Mn+2) transport in via proton symport (periplasm)
   H+ [periplasm] + Mn2+ [periplasm] => H+ [cytosol] + Mn2+ [cytosol]
   Genes: WP_068083648.1

77. Methanesulfonate transport via ABC system (periplasm)
   ATP [cytosol] + H2O [cytosol] + Methanesulfonate [periplasm] => ADP [cytosol] + H+ [cytosol] + Methanesulfonate [cytosol] + Phosphate [cytosol]
   Genes: WP_068086151.1 and WP_068087169.1 and WP_082735811.1

78. Nitrate transport via ABC system (periplasm), EC 3.6.3.26
   ATP [cytosol] + H2O [cytosol] + Nitrate [periplasm] => ADP [cytosol] + H+ [cytosol] + Nitrate [cytosol] + Phosphate [cytosol]

79. Oxaloacetate transport via proton symport 2 H  periplasm
   2 H+ [periplasm] + Oxaloacetate [periplasm] => 2 H+ [cytosol] + Oxaloacetate [cytosol]

80. Phosphatidate transport via ABC system (n-C12:0, periplasm)
   ATP [cytosol] + H2O [cytosol] + 1,2-didodecanoyl-sn-glycerol 3-phosphate [cytosol] => ADP [cytosol] + H+ [cytosol] + Phosphate [cytosol] + 1,2-didodecanoyl-sn-glycerol 3-phosphate [periplasm]
   Genes: WP_068089485.1 or WP_082735789.1

81. Phosphatidate transport via ABC system (n-C14:0, periplasm)
   ATP [cytosol] + H2O [cytosol] + 1,2-ditetradecanoyl-sn-glycerol 3-phosphate [cytosol] => ADP [cytosol] + H+ [cytosol] + Phosphate [cytosol] + 1,2-ditetradecanoyl-sn-glycerol 3-phosphate [periplasm]
   Genes: WP_068089485.1 or WP_082735789.1

82. Phosphatidate transport via ABC system (n-C14:1, periplasm)
   ATP [cytosol] + H2O [cytosol] + 1,2-ditetradec-7-enoyl-sn-glycerol 3-phosphate [cytosol] => ADP [cytosol] + H+ [cytosol] + Phosphate [cytosol] + 1,2-ditetradec-7-enoyl-sn-glycerol 3-phosphate [periplasm]
   Genes: WP_068089485.1 or WP_082735789.1

83. Phosphatidate transport via ABC system (n-C16:0, periplasm)
   ATP [cytosol] + H2O [cytosol] + 1,2-dihexadecanoyl-sn-glycerol 3-phosphate [cytosol] => ADP [cytosol] + H+ [cytosol] + Phosphate [cytosol] + 1,2-dihexadecanoyl-sn-glycerol 3-phosphate [periplasm]
   Genes: WP_068089485.1 or WP_082735789.1

84. Phosphatidate transport via ABC system (n-C16:1, periplasm)
   ATP [cytosol] + H2O [cytosol] + 1,2-dihexadec-9-enoyl-sn-glycerol 3-phosphate [cytosol] => ADP [cytosol] + H+ [cytosol] + Phosphate [cytosol] + 1,2-dihexadec-9-enoyl-sn-glycerol 3-phosphate [periplasm]
   Genes: WP_068089485.1 or WP_082735789.1

85. Phosphatidate transport via ABC system (n-C18:0, periplasm)
   ATP [cytosol] + H2O [cytosol] + 1,2-dioctadecanoyl-sn-glycerol 3-phosphate [cytosol] => ADP [cytosol] + H+ [cytosol] + Phosphate [cytosol] + 1,2-dioctadecanoyl-sn-glycerol 3-phosphate [periplasm]
   Genes: WP_068089485.1 or WP_082735789.1

86. Phosphatidate transport via ABC system (n-C18:1, periplasm)
   ATP [cytosol] + H2O [cytosol] + 1,2-dioctadec-11-enoyl-sn-glycerol 3-phosphate [cytosol] => ADP [cytosol] + H+ [cytosol] + Phosphate [cytosol] + 1,2-dioctadec-11-enoyl-sn-glycerol 3-phosphate [periplasm]
   Genes: WP_068089485.1 or WP_082735789.1

87. Phenylacetaldehyde reversible transport via proton symport (periplasm)
   H+ [periplasm] + Phenylacetaldehyde [periplasm] <=> H+ [cytosol] + Phenylacetaldehyde [cytosol]

88. Phenylacetic acid transport via sodium symport MSF
   Sodium [periplasm] + Phenylacetic acid [periplasm] <=> Sodium [cytosol] + Phenylacetic acid [cytosol]

89. Phosphatidylethanolamine transport via ABC system (n-C12:0, periplasm)
   ATP [cytosol] + H2O [cytosol] + Phosphatidylethanolamine (didodecanoyl, n-C12:0) [cytosol] => ADP [cytosol] + H+ [cytosol] + Phosphate [cytosol] + Phosphatidylethanolamine (didodecanoyl, n-C12:0) [periplasm]
   Genes: WP_068081911.1 or WP_068089485.1 or WP_082735789.1

90. Phosphatidylethanolamine transport via ABC system (n-C14:0, periplasm)
   ATP [cytosol] + H2O [cytosol] + Phosphatidylethanolamine (ditetradecanoyl, n-C14:0) [cytosol] => ADP [cytosol] + H+ [cytosol] + Phosphate [cytosol] + Phosphatidylethanolamine (ditetradecanoyl, n-C14:0) [periplasm]
   Genes: WP_068089485.1 or WP_082735789.1

91. Phosphatidylethanolamine transport via ABC system (n-C14:1, periplasm)
   ATP [cytosol] + H2O [cytosol] + Phosphatidylethanolamine (ditetradec-7-enoyl, n-C14:1) [cytosol] => ADP [cytosol] + H+ [cytosol] + Phosphate [cytosol] + Phosphatidylethanolamine (ditetradec-7-enoyl, n-C14:1) [periplasm]
   Genes: WP_068089485.1 or WP_082735789.1

92. Phosphatidylethanolamine transport via ABC system (n-C16:0, periplasm)
   ATP [cytosol] + H2O [cytosol] + Phosphatidylethanolamine (dihexadecanoyl, n-C16:0) [cytosol] => ADP [cytosol] + H+ [cytosol] + Phosphate [cytosol] + Phosphatidylethanolamine (dihexadecanoyl, n-C16:0) [periplasm]
   Genes: WP_068081911.1 or WP_068089485.1 or WP_082735789.1

93. Phosphatidylethanolamine transport via ABC system (n-C16:1, periplasm)
   ATP [cytosol] + H2O [cytosol] + Phosphatidylethanolamine (dihexadec-9enoyl, n-C16:1) [cytosol] => ADP [cytosol] + H+ [cytosol] + Phosphate [cytosol] + Phosphatidylethanolamine (dihexadec-9enoyl, n-C16:1) [periplasm]
   Genes: WP_068081911.1 or WP_068089485.1 or WP_082735789.1

94. Phosphatidylethanolamine transport via ABC system (n-C18:0, periplasm)
   ATP [cytosol] + H2O [cytosol] + Phosphatidylethanolamine (dioctadecanoyl, n-C18:0) [cytosol] => ADP [cytosol] + H+ [cytosol] + Phosphate [cytosol] + Phosphatidylethanolamine (dioctadecanoyl, n-C18:0) [periplasm]
   Genes: WP_068081911.1 or WP_068089485.1 or WP_082735789.1

95. Phosphatidylethanolamine transport via ABC system (n-C18:1, periplasm)
   ATP [cytosol] + H2O [cytosol] + Phosphatidylethanolamine (dioctadec-11-enoyl, n-C18:1) [cytosol] => ADP [cytosol] + H+ [cytosol] + Phosphate [cytosol] + Phosphatidylethanolamine (dioctadec-11-enoyl, n-C18:1) [periplasm]
   Genes: WP_068081911.1 or WP_068089485.1 or WP_082735789.1

96. Phosphatidylglycerol transport via ABC system (n-C12:0, periplasm)
   ATP [cytosol] + H2O [cytosol] + Phosphatidylglycerol (didodecanoyl, n-C12:0) [cytosol] => ADP [cytosol] + H+ [cytosol] + Phosphate [cytosol] + Phosphatidylglycerol (didodecanoyl, n-C12:0) [periplasm]
   Genes: WP_068089485.1 or WP_082735789.1

97. Phosphatidylglycerol transport via ABC system (n-C14:0, periplasm)
   ATP [cytosol] + H2O [cytosol] + Phosphatidylglycerol (ditetradecanoyl, n-C14:0) [cytosol] => ADP [cytosol] + H+ [cytosol] + Phosphate [cytosol] + Phosphatidylglycerol (ditetradecanoyl, n-C14:0) [periplasm]
   Genes: WP_068089485.1 or WP_082735789.1

98. Phosphatidylglycerol transport via ABC system (n-C14:1, periplasm)
   ATP [cytosol] + H2O [cytosol] + Phosphatidylglycerol (ditetradec-7-enoyl, n-C14:1) [cytosol] => ADP [cytosol] + H+ [cytosol] + Phosphate [cytosol] + Phosphatidylglycerol (ditetradec-7-enoyl, n-C14:1) [periplasm]
   Genes: WP_068089485.1 or WP_082735789.1

99. Phosphatidylglycerol transport via ABC system (n-C16:0, periplasm)
   ATP [cytosol] + H2O [cytosol] + Phosphatidylglycerol (dihexadecanoyl, n-C16:0) [cytosol] => ADP [cytosol] + H+ [cytosol] + Phosphate [cytosol] + Phosphatidylglycerol (dihexadecanoyl, n-C16:0) [periplasm]
   Genes: WP_068089485.1 or WP_082735789.1

100. Phosphatidylglycerol transport via ABC system (n-C16:1, periplasm)
   ATP [cytosol] + H2O [cytosol] + Phosphatidylglycerol (dihexadec-9-enoyl, n-C16:1) [cytosol] => ADP [cytosol] + H+ [cytosol] + Phosphate [cytosol] + Phosphatidylglycerol (dihexadec-9-enoyl, n-C16:1) [periplasm]
   Genes: WP_068089485.1 or WP_082735789.1

101. Phosphatidylglycerol transport via ABC system (n-C18:0, periplasm)
   ATP [cytosol] + H2O [cytosol] + Phosphatidylglycerol (dioctadecanoyl, n-C18:0) [cytosol] => ADP [cytosol] + H+ [cytosol] + Phosphate [cytosol] + Phosphatidylglycerol (dioctadecanoyl, n-C18:0) [periplasm]
   Genes: WP_068089485.1 or WP_082735789.1

102. Phosphatidylglycerol transport via ABC system (n-C18:1, periplasm)
   ATP [cytosol] + H2O [cytosol] + Phosphatidylglycerol (dioctadec-11-enoyl, n-C18:1) [cytosol] => ADP [cytosol] + H+ [cytosol] + Phosphate [cytosol] + Phosphatidylglycerol (dioctadec-11-enoyl, n-C18:1) [periplasm]
   Genes: WP_068089485.1 or WP_082735789.1

103. Phosphatidylglycerophosphate transport via ABC system (n-C12:0, periplasm)
   ATP [cytosol] + H2O [cytosol] + Phosphatidylglycerophosphate (didodecanoyl, n-C12:0) [cytosol] => ADP [cytosol] + H+ [cytosol] + Phosphate [cytosol] + Phosphatidylglycerophosphate (didodecanoyl, n-C12:0) [periplasm]
   Genes: WP_068081911.1 or WP_068089485.1 or WP_082735789.1

104. Phosphatidylglycerophosphate transport via ABC system (n-C14:0, periplasm)
   ATP [cytosol] + H2O [cytosol] + Phosphatidylglycerophosphate (ditetradecanoyl, n-C14:0) [cytosol] => ADP [cytosol] + H+ [cytosol] + Phosphate [cytosol] + Phosphatidylglycerophosphate (ditetradecanoyl, n-C14:0) [periplasm]
   Genes: WP_068089485.1 or WP_082735789.1

105. Phosphatidylglycerophosphate transport via ABC system (n-C14:1, periplasm)
   ATP [cytosol] + H2O [cytosol] + Phosphatidylglycerophosphate (ditetradec-7-enoyl, n-C14:1) [cytosol] => ADP [cytosol] + H+ [cytosol] + Phosphate [cytosol] + Phosphatidylglycerophosphate (ditetradec-7-enoyl, n-C14:1) [periplasm]
   Genes: WP_068089485.1 or WP_082735789.1

106. Phosphatidylglycerophosphate transport via ABC system (n-C16:0, periplasm)
   ATP [cytosol] + H2O [cytosol] + Phosphatidylglycerophosphate (dihexadecanoyl, n-C16:0) [cytosol] => ADP [cytosol] + H+ [cytosol] + Phosphate [cytosol] + Phosphatidylglycerophosphate (dihexadecanoyl, n-C16:0) [periplasm]
   Genes: WP_068081911.1 or WP_068089485.1 or WP_082735789.1

107. Phosphatidylglycerophosphate transport via ABC system (n-C16:1, periplasm)
   ATP [cytosol] + H2O [cytosol] + Phosphatidylglycerophosphate (dihexadec-9-enoyl, n-C16:1) [cytosol] => ADP [cytosol] + H+ [cytosol] + Phosphate [cytosol] + Phosphatidylglycerophosphate (dihexadec-9-enoyl, n-C16:1) [periplasm]
   Genes: WP_068081911.1 or WP_068089485.1 or WP_082735789.1

108. Phosphatidylglycerophosphate transport via ABC system (n-C18:0, periplasm)
   ATP [cytosol] + H2O [cytosol] + Phosphatidylglycerophosphate (dioctadecanoyl, n-C18:0) [cytosol] => ADP [cytosol] + H+ [cytosol] + Phosphate [cytosol] + Phosphatidylglycerophosphate (dioctadecanoyl, n-C18:0) [periplasm]
   Genes: WP_068081911.1 or WP_068089485.1 or WP_082735789.1

109. Phosphatidylglycerophosphate transport via ABC system (n-C18:1, periplasm)
   ATP [cytosol] + H2O [cytosol] + Phosphatidylglycerophosphate (dioctadec-11-enoyl, n-C18:1) [cytosol] => ADP [cytosol] + H+ [cytosol] + Phosphate [cytosol] + Phosphatidylglycerophosphate (dioctadec-11-enoyl, n-C18:1) [periplasm]
   Genes: WP_068081911.1 or WP_068089485.1 or WP_082735789.1

110. Inorganic diphosphatase (one proton translocation) (periplasm), EC 3.6.1.1
   H2O [cytosol] + Diphosphate [cytosol] => 2 Phosphate [cytosol] + H+ [periplasm]
   Genes: WP_068083070.1

111. H+/Propionate symporter (periplasm)
   H+ [periplasm] + Propionate (n-C3:0) [periplasm] => H+ [cytosol] + Propionate (n-C3:0) [cytosol]
   Genes: WP_068089010.1

112. Na+/Propionate symporter (periplasm)
   Sodium [periplasm] + Propionate (n-C3:0) [periplasm] => Sodium [cytosol] + Propionate (n-C3:0) [cytosol]
   Genes: WP_068089010.1

113. 3-phenylpropionate transport via proton symport, reversible (periplasm)
   H+ [periplasm] + Phenylpropanoate [periplasm] <=> H+ [cytosol] + Phenylpropanoate [cytosol]
   Genes: WP_068085763.1

114. L-proline transport via ABC system (periplasm)
   ATP [cytosol] + H2O [cytosol] + L-Proline [periplasm] => ADP [cytosol] + H+ [cytosol] + Phosphate [cytosol] + L-Proline [cytosol]
   Genes: (WP_068080645.1 and WP_068080648.1 and WP_068080651.1) or (WP_068083096.1 and WP_068084141.1 and WP_068085264.1) or (WP_068081738.1 and WP_068081742.1 and WP_068081745.1 and WP_068081747.1)

115. L-Prolinylglycine (Pro-Gly) transport via ABC system (periplasm)
   ATP [cytosol] + H2O [cytosol] + L-Prolinylglycine [periplasm] => ADP [cytosol] + H+ [cytosol] + Phosphate [cytosol] + L-Prolinylglycine [cytosol]
   Genes: WP_068081970.1 and WP_068081973.1 and WP_068081975.1 and WP_068081977.1 and WP_068081981.1

116. Putrescine transport via ABC system (periplasm), EC 3.6.3.31
   ATP [cytosol] + H2O [cytosol] + Putrescine [periplasm] => ADP [cytosol] + H+ [cytosol] + Phosphate [cytosol] + Putrescine [cytosol]
   Genes: WP_082735782.1 or (WP_068087883.1 and WP_068087884.1 and WP_068087887.1 and WP_068087999.1) or (WP_068087884.1 and WP_068087887.1 and WP_068087999.1 and WP_068088136.1)

117. Pyruvate reversible transport via proton symport (periplasm)
   H+ [periplasm] + Pyruvate [periplasm] <=> H+ [cytosol] + Pyruvate [cytosol]
   Genes: WP_068089010.1

118. Pyruvate transport via sodium symport
   Sodium [periplasm] + Pyruvate [periplasm] => Sodium [cytosol] + Pyruvate [cytosol]
   Genes: WP_068089010.1

119. D-ribose transport via ABC system (periplasm), EC 3.6.3.17
   ATP [cytosol] + H2O [cytosol] + D-Ribose [periplasm] => ADP [cytosol] + H+ [cytosol] + Phosphate [cytosol] + D-Ribose [cytosol]
   Genes: WP_068086117.1 or (WP_068083733.1 and WP_068086504.1 and WP_068087522.1 and WP_082735864.1) or (WP_068086138.1 and WP_068086141.1 and WP_068086501.1 and WP_068086504.1)

120. Salmochelin S4 transport via ABC system periplasm
   ATP [cytosol] + H2O [cytosol] + Salmochelin-S4 [cytosol] => ADP [cytosol] + H+ [cytosol] + Phosphate [cytosol] + Salmochelin-S4 [periplasm]
   Genes: WP_082735873.1

121. Spermidine transport out via proton antiport (periplasm)
   Spermidine [cytosol] + H+ [periplasm] => H+ [cytosol] + Spermidine [periplasm]
   Genes: WP_068084551.1 and WP_068089468.1

122. D Tartrate facilitated transport periplasm
   D-tartrate [periplasm] <=> D-tartrate [cytosol]

123. Toluene transport via diffusion
   Toluene [periplasm] <=> Toluene [cytosol]

124. L-tryptophan reversible transport via proton symport (periplasm)
   H+ [periplasm] + L-Tryptophan [periplasm] <=> H+ [cytosol] + L-Tryptophan [cytosol]
   Genes: WP_068083888.1 or WP_068084218.1

125. L-tyrosine reversible transport via proton symport (periplasm)
   H+ [periplasm] + L-Tyrosine [periplasm] <=> H+ [cytosol] + L-Tyrosine [cytosol]
   Genes: WP_068084218.1

126. Urea transport via facilitate diffusion (periplasm)
   Urea [periplasm] <=> Urea [cytosol]

127. Uridine transport in via proton symport (periplasm)
   H+ [periplasm] + Uridine [periplasm] <=> H+ [cytosol] + Uridine [cytosol]

128. L-valine transport via ABC system (periplasm)
   ATP [cytosol] + H2O [cytosol] + L-Valine [periplasm] => ADP [cytosol] + H+ [cytosol] + Phosphate [cytosol] + L-Valine [cytosol]
   Genes: (WP_068081738.1 and WP_068081742.1 and WP_068081745.1 and WP_068081747.1) or (WP_068085546.1 and WP_068085551.1 and WP_068085553.1 and WP_068085557.1 and WP_082735567.1)

129. Arsenate reversible transport via symport (periplasm)
   H+ [periplasm] + Arsenate [periplasm] <=> Arsenate [cytosol] + H+ [cytosol]

130. Arsenate transporter via sodium antiport (periplasm)
   Arsenate [cytosol] + Sodium [periplasm] => Sodium [cytosol] + Arsenate [periplasm]
   Genes: WP_068083785.1

131. L-cysteine export via ABC system (cytoplasm to periplasm), EC 3.6.3.21
   ATP [cytosol] + L-Cysteine [cytosol] + H2O [cytosol] => ADP [cytosol] + H+ [cytosol] + Phosphate [cytosol] + L-Cysteine [periplasm]
   Genes: WP_068087543.1 and WP_068087545.1

132. L-cysteine uptake via ABC system (periplasm), EC 3.6.3.21
   ATP [cytosol] + H2O [cytosol] + L-Cysteine [periplasm] => ADP [cytosol] + L-Cysteine [cytosol] + H+ [cytosol] + Phosphate [cytosol]
   Genes: WP_068081158.1 and WP_068081160.1 and WP_068081164.1

133. L-cysteine export via facilitated transport
   L-Cysteine [cytosol] => L-Cysteine [periplasm]
   Genes: WP_082735565.1 or WP_082735872.1

134. Formate transport via proton symport (uptake only, periplasm)
   Formate [periplasm] + H+ [periplasm] => Formate [cytosol] + H+ [cytosol]
   Genes: WP_068086392.1

135. Formate transport via diffusion (cytoplasm to periplasm)
   Formate [cytosol] => Formate [periplasm]
   Genes: WP_068086392.1

136. Oxalate:Formate antiporter (periplasm)
   Formate [cytosol] + Oxalate [periplasm] <=> Oxalate [cytosol] + Formate [periplasm]
   Genes: WP_068085514.1

137. Glutathione export via ABC system (cytoplasm to periplasm)
   ATP [cytosol] + Reduced glutathione [cytosol] + H2O [cytosol] => ADP [cytosol] + H+ [cytosol] + Phosphate [cytosol] + Reduced glutathione [periplasm]
   Genes: WP_068087603.1 or (WP_068087543.1 and WP_068087545.1)

138. Reduced glutathione via ABC system (periplasm)
   ATP [cytosol] + H2O [cytosol] + Reduced glutathione [periplasm] => ADP [cytosol] + Reduced glutathione [cytosol] + H+ [cytosol] + Phosphate [cytosol]
   Genes: (WP_068086090.1 and WP_068086489.1 and WP_068087564.1 and WP_082735755.1) or (WP_068086489.1 and WP_068087564.1 and WP_082735755.1 and WP_082735810.1)

139. Indole transport via proton symport, irreversible (periplasm)
   H+ [cytosol] + Indole [cytosol] => H+ [periplasm] + Indole [periplasm]
   Genes: WP_068083588.1 or (WP_068083586.1 and WP_068083588.1) or (WP_068082610.1 and WP_068083586.1 and WP_068083588.1)

140. Indole transport via proton symport, reversible (periplasm)
   H+ [periplasm] + Indole [periplasm] <=> H+ [cytosol] + Indole [cytosol]
   Genes: WP_068083888.1

141. Lactose transport via proton aniport (periplasm)
   Lactose [cytosol] + H+ [periplasm] => H+ [cytosol] + Lactose [periplasm]
   Genes: WP_068088799.1

142. Lactose transport via proton symport (periplasm)
   H+ [periplasm] + Lactose [periplasm] <=> H+ [cytosol] + Lactose [cytosol]

143. L-lysine transport via ABC system (periplasm), EC 3.6.3.21
   ATP [cytosol] + H2O [cytosol] + L-Lysine [periplasm] => ADP [cytosol] + H+ [cytosol] + L-Lysine [cytosol] + Phosphate [cytosol]
   Genes: WP_068081108.1 and WP_068083096.1

144. L-lysine transport out via proton antiport (cytoplasm to periplasm)
   L-Lysine [cytosol] + H+ [periplasm] => H+ [cytosol] + L-Lysine [periplasm]
   Genes: WP_068087894.1

145. Melibiose transport in via symport (periplasm)
   H+ [periplasm] + Melibiose [periplasm] => H+ [cytosol] + Melibiose [cytosol]

146. Melibiose transport in via antiport (periplasm)
   Melibiose [cytosol] + H+ [periplasm] => H+ [cytosol] + Melibiose [periplasm]
   Genes: WP_068088799.1